Selenocysteinyl-tRNA(Sec) biosynthesis in Kosakonia oryzendophytica

Class: Aminoacyl-tRNA biosynthesis. Proteins placed by automatic annotation (unreviewed entries).

Sub-pathway: L-seryl-tRNA(Sec) from L-serine and tRNA(Sec)
Step 1 of 1: serine--tRNA ligase (EC 6.1.1.11). Genes: serS (GA0061071_10414, A0A1C4AZT0)
  tRNA(Ser) + L-serine + ATP = L-seryl-tRNA(Ser) + AMP + diphosphate + H(+) [RHEA:12292]
  tRNA(Sec) + L-serine + ATP = L-seryl-tRNA(Sec) + AMP + diphosphate + H(+) [RHEA:42580]

Sub-pathway: selenocysteinyl-tRNA(Sec) from L-seryl-tRNA(Sec) (bacterial route)
Step 1 of 1: L-seryl-tRNA(Sec) selenium transferase (EC 2.9.1.1). Genes: selA (GA0061071_10662, A0A1C4BXJ9)
  L-seryl-tRNA(Sec) + selenophosphate + H(+) = L-selenocysteinyl-tRNA(Sec) + phosphate [RHEA:22728]
